Heparan sulfate biosynthesis in Nasonia vitripennis

Class: Glycan metabolism. Proteins placed by automatic annotation (unreviewed entries).

Member: protein xylosyltransferase (EC 2.4.2.26). Genes: LOC100120497 (A0A7M7G5I1)
  L-seryl-[protein] + UDP-alpha-D-xylose = 3-O-(beta-D-xylosyl)-L-seryl-[protein] + UDP + H(+) [RHEA:50192]
Other members. Genes: 100120347 (A0A7M7GDZ2)
